A KEGG organism pathway
Organism: Bacillus rossius redtenbacheri (Eukaryotes > Animals > Insects > other Insecta)
The steps and any description are KEGG's general ones. This genome's genes are matched to them by orthology.

Reaction sequence 1
1) UDP-glucose <=> UDP-glucuronate. UDP-glucose + H2O + 2 NAD+ <=> UDP-glucuronate + 2 NADH + 2 H+ (R00286, EC 1.1.1.22). Catalysed by UDPglucose 6-dehydrogenase: sgl (134540664).
2) UDP-glucuronate <=> beta-D-Glucuronoside. UDP-glucuronate + ROH <=> UDP + beta-D-Glucuronoside (R01383, EC 2.4.1.17). Catalysed by glucuronosyltransferase: 134527607, 134530014, 134530216, 134530533, 134530534, 134531270, 134534178, 134536347, 134537195, 134537241, 134537432, 134538136, 134538632, 134541770, 134541932, 134541933, 134543173, 134543317.
3) beta-D-Glucuronoside => D-Glucuronate. H2O + beta-D-Glucuronoside <=> D-Glucuronate + Alcohol (R01478, EC 3.2.1.31). Catalysed by beta-glucuronidase: 134530293, 134532576, 134532579, 134532623, 134532987, 134538543.
4) D-Glucuronate <=> L-Gulonate. L-Gulonate + NADP+ <=> D-Glucuronate + NADPH + H+ (R01481, EC 1.1.1.2). Catalysed by alcohol dehydrogenase (NADP+): 134530058, 134530172, 134531103, 134531491, 134531618, 134531748, 134532067, 134535980, 134536016, 134536017.
5) L-Gulonate <=> 3-Dehydro-L-gulonate. L-Gulonate + NAD+ <=> 3-Dehydro-L-gulonate + NADH + H+ (R02640, EC 1.1.1.45). Catalysed by L-gulonate 3-dehydrogenase: Had1 (134528476).
6) 3-Dehydro-L-gulonate <=> L-Xylulose. 3-Dehydro-L-gulonate <=> L-Xylulose + CO2 (R01905, EC 4.1.1.34). Catalysed by dehydro-L-gulonate decarboxylase: 134535071.
7) L-Xylulose <=> Xylitol. Xylitol + NADP+ <=> L-Xylulose + NADPH + H+ (R01904, EC 1.1.1.10). Catalysed by L-xylulose reductase: 134537695, 134541266.
8) Xylitol <=> D-Xylulose. Xylitol + NAD+ <=> D-Xylulose + NADH + H+ (R01896, EC 1.1.1.14). Catalysed by L-iditol 2-dehydrogenase: 134546300.
9) D-Xylulose <=> D-Xylulose 5-phosphate. ATP + D-Xylulose <=> ADP + D-Xylulose 5-phosphate (R01639, EC 2.7.1.17). Catalysed by xylulokinase: 134527647.

Reaction sequence 2 (genes listed for only part of it)
1) Pectin => Pectate. Reaction R02362. No gene is listed for this step.
2) Pectate => Digalacturonate. Pectate + H2O <=> Digalacturonate + Pectate (R02360, EC 3.2.1.15). Catalysed by polygalacturonase: 134538851, 134539093.
3) Digalacturonate => D-Galacturonate. Digalacturonate + H2O <=> 2 D-Galacturonate (R07413, EC 3.2.1.67). Catalysed by galacturan 1,4-alpha-galacturonidase: 134532117.

Further reactions
  D-Glucose 1-phosphate => UDP-glucose. UTP + D-Glucose 1-phosphate <=> Diphosphate + UDP-glucose (R00289, EC 2.7.7.9). Catalysed by UTP--glucose-1-phosphate uridylyltransferase: UGP (134537360).
  Xylitol <=> D-Xylose. Xylitol + NADP+ <=> D-Xylose + NADPH + H+ (R01431, EC 1.1.1.21). Catalysed by aldehyde reductase: 134535873, 134535874, 134535875, 134535879, 134535961, 134535970, 134539929.
  D-Xylose => D-Xylonolactone. D-Xylose + NADP+ <=> D-Xylonolactone + NADPH + H+ (R01430, EC 1.1.1.179). Catalysed by dihydrodiol dehydrogenase / D-xylose 1-dehydrogenase (NADP): 134540201.
  D-Xylose <=> D-Xylulose (R01432, EC 5.3.1.5). Catalysed by xylose isomerase: 134538599.
  Pectate => D-Galacturonate. Pectate + H2O <=> D-Galacturonate + Pectate (R01982, EC 3.2.1.15, 3.2.1.67). Catalysed by polygalacturonase: 134538851, 134539093; galacturan 1,4-alpha-galacturonidase: 134532117.
  D-Ribulose 5-phosphate <=> D-Xylulose 5-phosphate (R01529, EC 5.1.3.1). Catalysed by ribulose-phosphate 3-epimerase: Rpe (134528439).
  D-Ribulose <=> D-Ribulose 5-phosphate. ATP + D-Ribulose <=> ADP + D-Ribulose 5-phosphate (R01526, EC 2.7.1.47). Catalysed by D-ribulokinase: 134530098.
  L-Arabitol <=> L-Arabinose. L-Arabitol + NAD+ <=> L-Arabinose + NADH + H+ (R01758, EC 1.1.1.21). Catalysed by aldehyde reductase: 134535873, 134535874, 134535875, 134535879, 134535961, 134535970, 134539929.
  L-Arabitol <=> L-Arabinose. L-Arabitol + NADP+ <=> L-Arabinose + NADPH + H+ (R01759, EC 1.1.1.21). Catalysed by aldehyde reductase: 134535873, 134535874, 134535875, 134535879, 134535961, 134535970, 134539929.
  D-Ribitol 5-phosphate <=> CDP-ribitol. CTP + D-Ribitol 5-phosphate <=> Diphosphate + CDP-ribitol (R02921, EC 2.7.7.40). Catalysed by D-ribitol-5-phosphate cytidylyltransferase: 134527711.

This pathway is Pentose and glucuronate interconversions - Bacillus rossius redtenbacheri.
KEGG pathway bror00040
Class: Metabolism > Carbohydrate metabolism

Modules complete in this genome
  Ascorbate biosynthesis, animals, glucose-1P => ascorbate (M00129)
  Glucuronate pathway (uronate pathway) (M00014)
